N(7)-methylguanine-tRNA biosynthesis in Lentzea waywayandensis

Class: tRNA modification. Proteins placed by automatic annotation (unreviewed entries).

Member: tRNA (guanine(46)-N(7))-methyltransferase (EC 2.1.1.33). Genes: trmB (SAMN04488564_104626, A0A1I6EIS0)
  guanosine(46) in tRNA + S-adenosyl-L-methionine = N(7)-methylguanosine(46) in tRNA + S-adenosyl-L-homocysteine [RHEA:42708]
